Cobalamine/B12 biosynthesis in Caballeronia insecticola RPE64

Genome GCF_000402035.1 (Betaproteobacteria); 21 of 24 orthologous groups present.

- CysG, Uroporphyrinogen-III C-methyltransferase (COG0007; EC 2.1.1.107): BRPE64_RS03005 (WP_016344545.1, 251 aa), BRPE64_RS16515 (WP_044042710.1, 255 aa)
- CobF, Precorrin-2 methylase (COG2243; EC 2.1.1.130): BRPE64_RS18330 (WP_016355001.1, 242 aa)
- CobJ, Precorrin-3B methylase (COG1010; EC 2.1.1.131): BRPE64_RS18335 (WP_144063440.1, 552 aa)
- CobM, Precorrin-4 methylase (COG2875; EC 2.1.1.133;EC 2.1.1.271): BRPE64_RS18300 (WP_016354995.1, 241 aa)
- CobK, Precorrin-6x reductase (COG2099; EC 1.3.1.54): BRPE64_RS18305 (WP_016354996.1, 242 aa)
- CobL, Precorrin-6B methylase 1 (COG2241; EC 2.1.1.132): BRPE64_RS18315 (WP_016354998.1, 403 aa)
- CobL, Precorrin-6B methylase 2 (COG2242; EC 2.1.1.132): BRPE64_RS00365 (WP_016343996.1, 203 aa), BRPE64_RS18315 (WP_016354998.1, 403 aa)
- CobH, Precorrin-8X methylmutase CbiC/CobH (COG2082; EC 5.4.99.61): BRPE64_RS18325 (WP_016355000.1, 208 aa)
- CobB, Cobyrinic acid a,c-diamide synthase (COG1797; EC 6.3.5.9;EC6.3.5.11): BRPE64_RS18370 (WP_016355011.1, 432 aa)
- CobN, Cobalamin biosynthesis protein CobN, Mg-chelatase (COG1429; EC 6.6.1.2): BRPE64_RS18350 (WP_016355005.1, 1257 aa)
- CobT2, Cobalamin biosynthesis cobaltochelatase CobT subunit (COG4547; EC 6.6.1.2): BRPE64_RS21055 (WP_016346868.1, 577 aa)
- BtuR, ATP:corrinoid adenosyltransferase (COG2109; EC 2.5.1.17): BRPE64_RS18365 (WP_016355010.1, 200 aa)
- PduO, Cob(II)alamin adenosyltransferase (COG2096; EC 2.5.1.17): BRPE64_RS01845 (WP_044041882.1, 185 aa)
- CobQ, Cobyric acid synthase (COG1492; EC 6.3.5.10): BRPE64_RS03130 (WP_016344571.1, 494 aa)
- CbiB, Cobalamin biosynthesis protein CobD/CbiB (COG1270; EC 6.3.1.10): BRPE64_RS03120 (WP_016344569.1, 316 aa), BRPE64_RS09830 (WP_016345942.1, 312 aa)
- CobU, Adenosyl cobinamide kinase/adenosyl cobinamide phosphate guanylyltransferase (COG2087; EC 2.7.7.62;EC 2.7.1.156): BRPE64_RS03125 (WP_044041179.1, 187 aa)
- CobS, Cobalamin synthase CobS (adenosylcobinamide-GDP ribazoletransferase) (COG0368; EC 2.7.8.26): BRPE64_RS03100 (WP_016344565.1, 253 aa)
- SirB, Sirohydrochlorin ferrochelatase (COG2138; EC 4.99.1.3): BRPE64_RS03010 (WP_044041913.1, 126 aa)
- CbiG, Cobalt-precorrin 5A hydrolase (COG2073; EC 3.7.1.12): BRPE64_RS18335 (WP_144063440.1, 552 aa), BRPE64_RS32390 (WP_232519239.1, 107 aa)
- CbiD, Cobalt-precorrin-5B methyltransferase (COG1903; EC 2.1.1.195): BRPE64_RS18310 (WP_016354997.1, 365 aa)
- CobT, NaMN:DMB phosphoribosyltransferase (COG2038; EC 2.4.2.21): BRPE64_RS03095 (WP_016344564.1, 350 aa)
Not found in this genome: CobY (COG2266), CbiK (COG4822), CbiZ (COG1865)
